# Cysteine and methionine metabolism - Aphelocoma coerulescens (scrub jay)
KEGG pathway acoe00270
Organism: Aphelocoma coerulescens (scrub jay) (Eukaryotes > Animals > Birds > Passeriformes)
Genes are placed on KEGG's reference pathway by orthology. The organism may not use every step.
Only part of this genome's gene assignments is listed here.
Class: Metabolism > Amino acid metabolism

[Methionine salvage pathway (module M00034, complete in this genome)]
Step 1: L-Methionine => S-Adenosyl-L-methionine. Orthophosphate + Diphosphate + S-Adenosyl-L-methionine <=> ATP + L-Methionine + H2O (R00177, EC 2.5.1.6). Catalysed by S-adenosylmethionine synthetase: MAT1A (138112335), MAT2B (138117883), MAT2A (138121832).
Step 2: S-Adenosyl-L-methionine => S-Adenosylmethioninamine. S-Adenosyl-L-methionine + H+ <=> S-Adenosylmethioninamine + CO2 (R00178, EC 4.1.1.50). Catalysed by S-adenosylmethionine decarboxylase: AMD1 (138108388).
Step 3: S-Adenosylmethioninamine => 5'-Methylthioadenosine. S-Adenosylmethioninamine + Putrescine <=> 5'-Methylthioadenosine + Spermidine (R01920, EC 2.5.1.16). Catalysed by spermidine synthase: SRM (138121362).
Step 4: 5'-Methylthioadenosine => 5-Methylthio-D-ribose. Reaction R01401.
Step 5: 5-Methylthio-D-ribose => S-Methyl-5-thio-D-ribose 1-phosphate. Reaction R04143.
  Alternative to steps 4-5: 5'-Methylthioadenosine => S-Methyl-5-thio-D-ribose 1-phosphate. 5'-Methylthioadenosine + Orthophosphate <=> Adenine + S-Methyl-5-thio-D-ribose 1-phosphate (R01402, EC 2.4.2.28). Catalysed by 5'-methylthioadenosine phosphorylase: MTAP (138103709); purine-nucleoside/S-methyl-5'-thioadenosine phosphorylase / adenosine deaminase: LACC1 (138108039).
Step 6: S-Methyl-5-thio-D-ribose 1-phosphate <=> S-Methyl-5-thio-D-ribulose 1-phosphate (R04420, EC 5.3.1.23). Catalysed by methylthioribose-1-phosphate isomerase: MRI1 (138100160).
Step 7: S-Methyl-5-thio-D-ribulose 1-phosphate => 2,3-Diketo-5-methylthiopentyl-1-phosphate. S-Methyl-5-thio-D-ribulose 1-phosphate <=> 2,3-Diketo-5-methylthiopentyl-1-phosphate + H2O (R07392, EC 4.2.1.109). Catalysed by methylthioribulose-1-phosphate dehydratase: APIP (138111404).
Step 8: 2,3-Diketo-5-methylthiopentyl-1-phosphate => 2-Hydroxy-3-keto-5-methylthiopentenyl-1-phosphate. Reaction R07393.
Step 9: 2-Hydroxy-3-keto-5-methylthiopentenyl-1-phosphate => 1,2-Dihydroxy-5-(methylthio)pent-1-en-3-one. Reaction R07394.
  Alternative to steps 8-9: 2,3-Diketo-5-methylthiopentyl-1-phosphate => 1,2-Dihydroxy-5-(methylthio)pent-1-en-3-one. 2,3-Diketo-5-methylthiopentyl-1-phosphate + H2O <=> 1,2-Dihydroxy-5-(methylthio)pent-1-en-3-one + Orthophosphate (R07395, EC 3.1.3.77). Catalysed by enolase-phosphatase E1: ENOPH1 (138109485).
Step 10: 1,2-Dihydroxy-5-(methylthio)pent-1-en-3-one => 4-Methylthio-2-oxobutanoic acid. 1,2-Dihydroxy-5-(methylthio)pent-1-en-3-one + Oxygen <=> 4-Methylthio-2-oxobutanoic acid + Formate (R07364, EC 1.13.11.54). Catalysed by 1,2-dihydroxy-3-keto-5-methylthiopentene dioxygenase: ADI1 (138108618).
Step 11: 4-Methylthio-2-oxobutanoic acid => L-Methionine. 4-Methylthio-2-oxobutanoic acid + L-Glutamate <=> L-Methionine + 2-Oxoglutarate (R07396, EC 2.6.1.5). Catalysed by tyrosine aminotransferase: TAT (138117183).

[Methionine degradation (module M00035, partly present)]
Step 1: L-Methionine => S-Adenosyl-L-methionine. Reaction R00177 (MAT1A, MAT2B, MAT2A), as in step 1 of module M00034.
Step 2: S-Adenosyl-L-methionine => S-Adenosyl-L-homocysteine. S-Adenosyl-L-methionine + DNA cytosine <=> S-Adenosyl-L-homocysteine + 5-Methylcytosine in DNA (R04858, EC 2.1.1.37). Catalysed by DNA (cytosine-5)-methyltransferase 1: DNMT1 (138100119); DNA (cytosine-5)-methyltransferase 3: DNMT3A (138108807).
Step 3: S-Adenosyl-L-homocysteine => L-Homocysteine. S-Adenosyl-L-homocysteine + H2O <=> Adenosine + L-Homocysteine (R00192, EC 3.13.2.1). Catalysed by adenosylhomocysteinase: AHCYL1 (138098766), AHCYL2 (138120739), AHCY (138120821).
Step 4: L-Serine + L-Homocysteine => L-Cystathionine. Reaction R01290.

[Further reactions]
  L-Cystathionine => L-Homocysteine. L-Cystathionine + H2O <=> L-Homocysteine + Ammonia + Pyruvate (R01286, EC 4.4.1.13). Catalysed by kynurenine---oxoglutarate transaminase / cysteine-S-conjugate beta-lyase / glutamine---phenylpyruvate transaminase: KYAT3 (138113942), KYAT1 (138119828).
  L-Homocysteine => L-Methionine. 5-Methyltetrahydrofolate + L-Homocysteine <=> Tetrahydrofolate + L-Methionine (R00946, EC 2.1.1.13). Catalysed by 5-methyltetrahydrofolate--homocysteine methyltransferase: MTR (138108144).
  L-Cystathionine <=> L-Cysteine. L-Cystathionine + H2O <=> L-Cysteine + Ammonia + 2-Oxobutanoate (R01001, EC 4.4.1.1). Catalysed by cystathionine gamma-lyase: CTH (138114347).
  4-Methylthio-2-oxobutanoic acid => L-Methionine. L-Methionine + H2O + Oxygen <=> 4-Methylthio-2-oxobutanoic acid + Ammonia + Hydrogen peroxide (R00648, EC 1.4.3.2). Catalysed by L-amino-acid oxidase: IL4I1 (138100749).
  S-Adenosyl-L-methionine => S-Adenosyl-L-homocysteine. S-Adenosyl-L-methionine + Glycine <=> S-Adenosyl-L-homocysteine + Sarcosine (R00367, EC 2.1.1.20). Catalysed by glycine N-methyltransferase: GNMT (138107677).
  S-Adenosylmethioninamine => 5'-Methylthioadenosine. S-Adenosylmethioninamine + Spermidine <=> 5'-Methylthioadenosine + Spermine (R02869, EC 2.5.1.22). Catalysed by spermine synthase: SMS (138101705).
  1,2-Dihydroxy-5-(methylthio)pent-1-en-3-one => 3-(Methylthio)propanoate. 1,2-Dihydroxy-5-(methylthio)pent-1-en-3-one + Oxygen <=> 3-(Methylthio)propanoate + Formate + CO (R07363, EC 1.13.11.53). Catalysed by 1,2-dihydroxy-3-keto-5-methylthiopentene dioxygenase: ADI1.
  L-Homocysteine => L-Methionine. Betaine + L-Homocysteine <=> N,N-Dimethylglycine + L-Methionine (R02821, EC 2.1.1.5). Catalysed by betaine-homocysteine S-methyltransferase: 138103078.
  2-Oxobutanoate <=> (S)-2-Aminobutanoate. (S)-2-Aminobutanoate + 2-Oxoglutarate <=> 2-Oxobutanoate + L-Glutamate (R10991, EC 2.6.1.42). Catalysed by branched-chain amino acid aminotransferase: BCAT2 (138101493), BCAT1 (138104343).
  (S)-2-Aminobutanoate => gamma-L-Glutamyl-L-2-aminobutyrate. ATP + L-Glutamate + (S)-2-Aminobutanoate <=> ADP + Orthophosphate + gamma-L-Glutamyl-L-2-aminobutyrate (R10993, EC 6.3.2.2). Catalysed by glutamate---cysteine ligase catalytic subunit: GCLC (138108575); glutamate---cysteine ligase regulatory subunit: GCLM (138113870).
  gamma-L-Glutamyl-L-2-aminobutyrate => Ophthalmate. ATP + gamma-L-Glutamyl-L-2-aminobutyrate + Glycine <=> ADP + Orthophosphate + Ophthalmate (R10994, EC 6.3.2.3). Catalysed by glutathione synthase: GSS (138121207).
  2-Oxobutanoate <=> (S)-2-Aminobutanoate. L-Alanine + 2-Oxobutanoate <=> Pyruvate + (S)-2-Aminobutanoate (R10992, EC 2.6.1.44). Catalysed by alanine-glyoxylate transaminase / (R)-3-amino-2-methylpropionate-pyruvate transaminase: AGXT2 (138102950).
  L-Cysteine <=> Pyruvate. L-Cysteine + H2O <=> Hydrogen sulfide + Pyruvate + Ammonia (R00782, EC 4.4.1.1, 4.4.1.13). Catalysed by kynurenine---oxoglutarate transaminase / cysteine-S-conjugate beta-lyase / glutamine---phenylpyruvate transaminase: KYAT3, KYAT1; cystathionine gamma-lyase: CTH.
  L-Cysteine => 3-Sulfino-L-alanine. L-Cysteine + Oxygen <=> 3-Sulfino-L-alanine (R00893, EC 1.13.11.20). Catalysed by cysteine dioxygenase: CDO1 (138103026).
  3-Sulfino-L-alanine => 3-Sulfinylpyruvate. 3-Sulfino-L-alanine + 2-Oxoglutarate <=> 3-Sulfinylpyruvate + L-Glutamate (R02619, EC 2.6.1.1). Catalysed by aspartate aminotransferase, cytoplasmic: GOT1 (138112534); aspartate aminotransferase, mitochondrial: GOT2 (138117259).
  L-Cysteine <=> Mercaptopyruvate. L-Cysteine + 2-Oxoglutarate <=> Mercaptopyruvate + L-Glutamate (R00895, EC 2.6.1.3). Catalysed by cysteine transaminase: CISD1 (138112152).
  Mercaptopyruvate => 3-Mercaptolactate. 3-Mercaptolactate + NAD+ <=> Mercaptopyruvate + NADH + H+ (R03104, EC 1.1.1.27). Catalysed by L-lactate dehydrogenase: LDHB (138104268), 138111329.
  Mercaptopyruvate => Pyruvate. Mercaptopyruvate + Thioredoxin <=> Hydrogen sulfide + Pyruvate + Thioredoxin disulfide (R03105, EC 2.8.1.2). Catalysed by thiosulfate/3-mercaptopyruvate sulfurtransferase: MPST (138104090), TST (138104091).
  L-Cysteine <=> Mercaptopyruvate. L-Cysteine + 2-Oxoglutarate <=> Mercaptopyruvate + Glutamate (R00896, EC 2.6.1.1). Catalysed by aspartate aminotransferase, cytoplasmic: GOT1; aspartate aminotransferase, mitochondrial: GOT2.
  L-Cysteate <=> 3-Sulfopyruvate. L-Cysteate + 2-Oxoglutarate <=> 3-Sulfopyruvate + L-Glutamate (R02433, EC 2.6.1.1). Catalysed by aspartate aminotransferase, cytoplasmic: GOT1; aspartate aminotransferase, mitochondrial: GOT2.
  L-Cystine => Thiocysteine. L-Cystine + H2O <=> Pyruvate + Ammonia + Thiocysteine (R02408, EC 4.4.1.1, 4.4.1.13). Catalysed by kynurenine---oxoglutarate transaminase / cysteine-S-conjugate beta-lyase / glutamine---phenylpyruvate transaminase: KYAT3, KYAT1; cystathionine gamma-lyase: CTH.
  L-Serine => Dehydroalanine. L-Serine <=> Dehydroalanine + H2O (R00590, EC 4.3.1.17). Catalysed by L-serine/L-threonine ammonia-lyase: SDSL (138119114).
  O-Phospho-L-serine <=> 3-Phosphonooxypyruvate. O-Phospho-L-serine + 2-Oxoglutarate <=> 3-Phosphonooxypyruvate + L-Glutamate (R04173, EC 2.6.1.52). Catalysed by phosphoserine aminotransferase: PSAT1 (138103201).
  3-Phosphonooxypyruvate <=> 3-Phospho-D-glycerate. 3-Phospho-D-glycerate + NAD+ <=> 3-Phosphonooxypyruvate + NADH + H+ (R01513, EC 1.1.1.95). Catalysed by D-3-phosphoglycerate dehydrogenase / 2-oxoglutarate reductase: PHGDH (138113980).
  (2R)-3-Sulfolactate <=> 3-Sulfopyruvate. (2R)-3-Sulfolactate + NAD+ <=> 3-Sulfopyruvate + NADH + H+ (R07136, EC 1.1.1.37). Catalysed by malate dehydrogenase: MDH1 (138107640); malate dehydrogenase: MDH2 (138120566).

[Modules complete in this genome]
  Methionine salvage pathway (M00034)
